MapMan bin: Carbohydrate metabolism > plastidial glycolysis > pyruvate kinase
Species: Actinidia chinensis
Database: MapMan bin assignment (PLAZA 5.0)
Identifier: 3.12.8
Parent bin: Carbohydrate metabolism > plastidial glycolysis

Genes assigned to this bin (7):
- Actinidia08609
- Actinidia14823
- Actinidia08455
- Actinidia31855
- Actinidia34176
- Actinidia00351
- Actinidia09227
